Organism: Nesterenkonia sedimenti. Proteins placed by automatic annotation (unreviewed entries).

Other members. Genes: HGQ17_06740 (A0A7X8TJG8)

Pathway: acetoin degradation (ketone degradation) in Nesterenkonia sedimenti.
